Fructose and mannose metabolism - Planctobacterium marinum
KEGG pathway pmaw00051
Organism: Planctobacterium marinum (Prokaryotes > Bacteria > other Gammaproteobacteria > Planctobacterium)
Derived from the reference map by orthology, which does not show that the pathway is active here.
Class: Metabolism > Carbohydrate metabolism

[GDP-Man biosynthesis, Fru-6P => GDP-Man (module M01000, complete in this genome)]
1. D-Fructose 6-phosphate <=> D-Mannose 6-phosphate. D-Mannose 6-phosphate <=> D-Fructose 6-phosphate (R00772, EC 5.3.1.8). Catalysed by mannose-1-phosphate guanylyltransferase / mannose-6-phosphate isomerase: MACH26_32350.
2. D-Mannose 6-phosphate <=> D-Mannose 1-phosphate (R01818, EC 5.4.2.8). Catalysed by phosphomannomutase: MACH26_32360.
3. D-Mannose 1-phosphate => GDP-mannose. GTP + D-Mannose 1-phosphate <=> Diphosphate + GDP-mannose (R00885, EC 2.7.7.13). Catalysed by mannose-1-phosphate guanylyltransferase: gcd1 (MACH26_32860); mannose-1-phosphate guanylyltransferase / mannose-6-phosphate isomerase: MACH26_32350.

[Further reactions]
* GDP-mannose => GDP-4-dehydro-6-deoxy-D-mannose. GDP-mannose <=> GDP-4-dehydro-6-deoxy-D-mannose + H2O (R00888, EC 4.2.1.47). Catalysed by GDPmannose 4,6-dehydratase: MACH26_32780.
* D-Fructose => D-Fructose 6-phosphate. ATP + D-Fructose <=> ADP + D-Fructose 6-phosphate (R00760, EC 2.7.1.4). Catalysed by fructokinase: MACH26_04810.
* D-Fructose 6-phosphate => D-Fructose 1,6-bisphosphate. ATP + D-Fructose 6-phosphate <=> ADP + D-Fructose 1,6-bisphosphate (R00756, EC 2.7.1.11). Catalysed by 6-phosphofructokinase 1: pfkA (MACH26_22850).
* D-Fructose 1,6-bisphosphate => D-Fructose 6-phosphate. D-Fructose 1,6-bisphosphate + H2O <=> D-Fructose 6-phosphate + Orthophosphate (R00762, EC 3.1.3.11). Catalysed by fructose-1,6-bisphosphatase I: fbp_2 (MACH26_36840), fbp_1 (MACH26_09740).
* D-Fructose 1,6-bisphosphate <=> D-Glyceraldehyde 3-phosphate. D-Fructose 1,6-bisphosphate <=> Glycerone phosphate + D-Glyceraldehyde 3-phosphate (R01068, EC 4.1.2.13). Catalysed by fructose-bisphosphate aldolase, class I: MACH26_13420; fructose-bisphosphate aldolase, class II: fbaA (MACH26_09730).
* D-Glyceraldehyde 3-phosphate <=> Glycerone phosphate (R01015, EC 5.3.1.1). Catalysed by triosephosphate isomerase (TIM): tpiA (MACH26_15710).
* D-Fructose 1-phosphate <=> Glycerone phosphate + D-Glyceraldehyde (R02568, EC 4.1.2.13). Catalysed by fructose-bisphosphate aldolase, class I: MACH26_13420; fructose-bisphosphate aldolase, class II: fbaA.
* 2-(alpha-D-Mannosyl)-3-phosphoglycerate => 2-O-(alpha-D-Mannosyl)-D-glycerate. 2-(alpha-D-Mannosyl)-3-phosphoglycerate + H2O <=> 2-O-(alpha-D-Mannosyl)-D-glycerate + Orthophosphate (R05790, EC 3.1.3.70). Catalysed by mannosyl-3-phosphoglycerate phosphatase: MACH26_24050.

[Compounds on the reference map, across all species]
D-Fructose 6-phosphate; D-Fructose; GDP-mannose; Glycerone phosphate; D-Glyceraldehyde 3-phosphate; D-Mannose; (S)-Lactate; L-Sorbose; alpha-D-Glucose; D-Mannose 6-phosphate; GDP-L-fucose; D-Fructose 1,6-bisphosphate; Mannitol; (S)-Lactaldehyde; Mannan; L-Rhamnose; D-Glyceraldehyde; D-Mannose 1-phosphate; D-Mannitol 1-phosphate; beta-D-Fructose 2,6-bisphosphate; D-Sorbitol; L-Rhamnulose; GDP-D-mannuronate; L-Fucose; D-Fructose 1-phosphate; Sorbitol 6-phosphate; L-Fuculose 1-phosphate; L-Rhamnulose 1-phosphate; GDP-4-dehydro-6-deoxy-D-mannose; Fructan; D-Allose; L-Fuconate; L-Fuculose; (Alginate)n; L-Rhamnonate; L-Rhamnofuranose; 1,4-beta-D-Mannan; Sorbose 1-phosphate; D-Allose 6-phosphate; GDP-6-deoxy-D-talose; L-Fucose 1-phosphate; L-Rhamnono-1,4-lactone; GDP-6-deoxy-D-mannose; beta-D-Fructose 2-phosphate; 2-Dehydro-3-deoxy-L-fuconate; 2-Dehydro-3-deoxy-L-rhamnonate; (beta-D-Mannuronate)n; Oligouronide with 4-deoxy-alpha-L-erythro-hex-4-enopyranuronosyl group; ADP-mannose; 2-(alpha-D-Mannosyl)-3-phosphoglycerate; 2-O-(alpha-D-Mannosyl)-D-glycerate; L-Fucono-1,5-lactone; D-Allulose 6-phosphate; 2,4-Diketo-3-deoxy-L-fuconate; beta-L-Fucopyranose

[Modules complete in this genome]
* GDP-Man biosynthesis, Fru-6P => GDP-Man (M01000)

[Related pathways]
* Glycolysis / Gluconeogenesis; Galactose metabolism; Ascorbate and aldarate metabolism; Amino sugar and nucleotide sugar metabolism; Pyruvate metabolism
